Propanoyl-CoA degradation in Paracoccus limosus

Class: Metabolic intermediate metabolism. Proteins placed by automatic annotation (unreviewed entries).

Sub-pathway: succinyl-CoA from propanoyl-CoA
Step 1 of 3: propionyl-CoA carboxylase (EC 6.4.1.3). Genes: GL279_04290 (A0A844H3J2)
  propanoyl-CoA + hydrogencarbonate + ATP = (S)-methylmalonyl-CoA + ADP + phosphate + H(+) [RHEA:23720]
